# IRAG1
Organism: Homo sapiens
Evidence: text mining, prediction, high-throughput screens or automatic expansion of pathway diagrams; not curated as such by hand
Identifier: Q9Y6F6
Protein name: Inositol 1,4,5-triphosphate receptor associated 1

Text-mined or predicted regulation:
- Signalling regulators without a cited paper, each acts on IRAG1: PRKG2 [Reactome]
- BCLAF1 (Bcl-2-associated transcription factor 1) induces transcription of IRAG1 [ExTRI; PMID 17312387]
- Transcription factors without a cited paper, each regulates transcription of IRAG1: BACH1, CREB3, HMBOX1, IKZF1, IRF1, IRF9, NFE2, NR4A1, TCF7L2, ZC3H8, ZNF584 [ReMap, DoRothEA confidence D]; CEBPA, CTCF, E2F1, EGR1, ESR1, FOS, FOXA1, GATA2, GATA3, HNF4A, STAT1 [PAZAR, DoRothEA confidence D]; HINFP, NFE2L1 [HOCOMOCO, ReMap, DoRothEA confidence C]; SIX5, USF1 [ENCODE-distal]; TAL1 [ARACNe-GTEx, PAZAR, DoRothEA confidence D]; TFAP2C [HOCOMOCO, PAZAR, DoRothEA confidence C]
- Phosphorylation at Ser657 by PRKG1 [Reactome]; PRKG2 [Reactome]
- Phosphorylation at Ser689 by PRKG2 [Reactome]